1-deoxy-D-xylulose 5-phosphate biosynthesis in Saccharibacillus brassicae

Class: Metabolic intermediate biosynthesis. Proteins placed by automatic annotation (unreviewed entries).

Sub-pathway: 1-deoxy-D-xylulose 5-phosphate from D-glyceraldehyde 3-phosphate and pyruvate
Step 1 of 1: 1-deoxy-D-xylulose-5-phosphate synthase (EC 2.2.1.7). Genes: dxs (FFV09_01205, A0A4Y6UUA3)
  D-glyceraldehyde 3-phosphate + pyruvate + H(+) = 1-deoxy-D-xylulose 5-phosphate + CO2 [RHEA:12605]
